Teichoic acid biosynthesis - Caldibacillus thermoamylovorans
KEGG pathway bthv00552
Organism: Caldibacillus thermoamylovorans (Prokaryotes > Bacteria > Bacilli > Caldibacillus)
Derived from the reference map by orthology, which does not show that the pathway is active here.
Class: Metabolism > Glycan biosynthesis and metabolism

Reactions
- di-trans,poly-cis-Undecaprenyl diphosphate => di-trans,poly-cis-Undecaprenyl phosphate. di-trans,poly-cis-Undecaprenyl diphosphate + H2O <=> di-trans,poly-cis-Undecaprenyl phosphate + Orthophosphate (R05627, EC 3.6.1.27). Catalysed by undecaprenyl-diphosphatase: CQJ30_02595.
- UDP-N-acetyl-D-glucosamine + di-trans,poly-cis-Undecaprenyl phosphate => N-Acetyl-alpha-D-glucosaminyl-diphospho-ditrans,octacis-undecaprenol. UDP-N-acetyl-D-glucosamine + di-trans,poly-cis-Undecaprenyl phosphate <=> N-Acetyl-alpha-D-glucosaminyl-diphospho-ditrans,octacis-undecaprenol + UMP (R12859, EC 2.7.8.33). Catalysed by UDP-GlcNAc:undecaprenyl-phosphate/decaprenyl-phosphate GlcNAc-1-phosphate transferase: CQJ30_17850, CQJ30_17855.
- UDP-N-acetyl-alpha-D-glucosamine => UDP-2-acetamido-4-dehydro-2,6-dideoxyglucose. UDP-N-acetyl-alpha-D-glucosamine <=> UDP-2-acetamido-4-dehydro-2,6-dideoxyglucose + H2O (R10266, EC 4.2.1.135). Catalysed by UDP-N-acetylglucosamine 4,6-dehydratase: CQJ30_17625.
- UDP-D-glucose + 1,2-Diacyl-sn-glycerol => beta-Glc-DAG. UDP-D-glucose + 1,2-Diacyl-sn-glycerol <=> UDP + beta-Glc-DAG (R12898, EC 2.4.1.315). Catalysed by processive 1,2-diacylglycerol beta-glucosyltransferase: CQJ30_10435.
- UDP-D-glucose + beta-Glc-DAG => Glc2-DAG. UDP-D-glucose + beta-Glc-DAG <=> UDP + Glc2-DAG (R12899, EC 2.4.1.315). Catalysed by processive 1,2-diacylglycerol beta-glucosyltransferase: CQJ30_10435.
- Phosphatidylglycerol + Glc2-DAG => GroP-Glc2DAG. Phosphatidylglycerol + Glc2-DAG <=> 1,2-Diacyl-sn-glycerol + GroP-Glc2DAG (R12900, EC 2.7.8.20). Catalysed by lipoteichoic acid synthase: CQJ30_09425.
- Phosphatidylglycerol + GroP-Glc2DAG => Polyglycerolphosphate lipoteichoic acid. n Phosphatidylglycerol + GroP-Glc2DAG <=> n 1,2-Diacyl-sn-glycerol + Polyglycerolphosphate lipoteichoic acid (R12901). Catalysed by lipoteichoic acid synthase: CQJ30_09425.
- Phosphatidylglycerol + GroP-Gal-Glc-DAG => Polyglycerolphosphate lipoteichoic acid. n Phosphatidylglycerol + GroP-Gal-Glc-DAG <=> n 1,2-Diacyl-sn-glycerol + Polyglycerolphosphate lipoteichoic acid (R12813). Catalysed by lipoteichoic acid synthase: CQJ30_09425.

Other genes on the map
- CQJ30_16425: LytR family transcriptional regulator [K01005; EC 2.7.8.-]
- CQJ30_17715: transcriptional regulator LytR [K01005; EC 2.7.8.-]
- CQJ30_17720: transcriptional regulator [K01005; EC 2.7.8.-]
